Organism: Suttonella ornithocola. Proteins placed by automatic annotation (unreviewed entries).

Sub-pathway: N(2)-acetyl-L-ornithine from L-glutamate
Step 1 of 4: amino-acid N-acetyltransferase (EC 2.3.1.1). Genes: argA (NCTC13337_02365, A0A380MXM6)
  L-glutamate + acetyl-CoA = N-acetyl-L-glutamate + CoA + H(+) [RHEA:24292]
Step 2 of 4: acetylglutamate kinase (EC 2.7.2.8). Genes: argB (NCTC13337_00774, A0A380MPG9)
  N-acetyl-L-glutamate + ATP = N-acetyl-L-glutamyl 5-phosphate + ADP [RHEA:14629]
Step 3 of 4: N-acetyl-gamma-glutamyl-phosphate reductase (EC 1.2.1.38). Genes: argC (NCTC13337_02159, A0A380N017)
  N-acetyl-L-glutamate 5-semialdehyde + phosphate + NADP(+) = N-acetyl-L-glutamyl 5-phosphate + NADPH + H(+) [RHEA:21588]
Step 4 of 4: acetylornithine transaminase (EC 2.6.1.11). Genes: argD (NCTC13337_02106, A0A380MXG5)
  N(2)-acetyl-L-ornithine + 2-oxoglutarate = N-acetyl-L-glutamate 5-semialdehyde + L-glutamate [RHEA:18049]

Sub-pathway: carbamoyl phosphate from bicarbonate
Step 1 of 1: carbamoyl-phosphate synthase (glutamine-hydrolyzing) (EC 6.3.5.5). Genes: carA (NCTC13337_01388, A0A380MS82)
  hydrogencarbonate + L-glutamine + 2 ATP + H2O = carbamoyl phosphate + L-glutamate + 2 ADP + phosphate + 2 H(+) [RHEA:18633]
  L-glutamine + H2O = L-glutamate + NH4(+) [RHEA:15889]
Step 1 of 1: carbamoyl-phosphate synthase (glutamine-hydrolyzing) (EC 6.3.5.5); carbamoyl-phosphate synthase (ammonia) (EC 6.3.4.16). Genes: carB (NCTC13337_01386, A0A380MVQ9)
  hydrogencarbonate + L-glutamine + 2 ATP + H2O = carbamoyl phosphate + L-glutamate + 2 ADP + phosphate + 2 H(+) [RHEA:18633]
  hydrogencarbonate + NH4(+) + 2 ATP = carbamoyl phosphate + 2 ADP + phosphate + 2 H(+) [RHEA:18029]

Sub-pathway: L-arginine from L-ornithine and carbamoyl phosphate
Step 2 of 3: argininosuccinate synthase (EC 6.3.4.5). Genes: argG (NCTC13337_00413, A0A380MPH3)
  L-citrulline + L-aspartate + ATP = 2-(N(omega)-L-arginino)succinate + AMP + diphosphate + H(+) [RHEA:10932]
Step 3 of 3: argininosuccinate lyase (EC 4.3.2.1). Genes: argH (NCTC13337_02301, A0A380MYY9)
  2-(N(omega)-L-arginino)succinate = fumarate + L-arginine [RHEA:24020]

Pathway: L-arginine biosynthesis (amino-acid biosynthesis) in Suttonella ornithocola.
